# Efferocytosis - Defluviicoccus vanus
KEGG pathway dvn04148
Organism: Defluviicoccus vanus (Prokaryotes > Bacteria > Alphaproteobacteria > Defluviicoccus)
Derived from the reference map by orthology, which does not show that the pathway is active here.
Class: Cellular Processes > Transport and catabolism

## Genes
  HQ394_12405: type III PLP-dependent enzyme [K01581; EC 4.1.1.17]
  HQ394_12415: type III PLP-dependent enzyme [K01581; EC 4.1.1.17]
  petA (HQ394_08615): ubiquinol-cytochrome c reductase iron-sulfur subunit [K00411; EC 7.1.1.8]
